Nucleotide metabolism > purines > salvage pathway > adenosine kinase
Cardamine hirsuta, MapMan bin assignment (PLAZA 5.0)

Identifier: 6.1.3.3
Parent bin: Nucleotide metabolism > purines > salvage pathway

Genes assigned to this bin (2):
- CARHR210040
- CARHR084270
